Organism: Gillisella taibaishanensis. Proteins placed by automatic annotation (unreviewed entries).

Member: lipid IVA 3-deoxy-D-manno-octulosonic acid transferase (EC 2.4.99.12). Genes: BJF91_22695 (A0A1Q9AAA0)
  lipid IVA (E. coli) + CMP-3-deoxy-beta-D-manno-octulosonate = alpha-Kdo-(2->6)-lipid IVA (E. coli) + CMP + H(+) [RHEA:28066]

Pathway: LPS core biosynthesis (bacterial outer membrane biogenesis) in Gillisella taibaishanensis.
